Organism: Ktedonospora formicarum. Proteins placed by automatic annotation (unreviewed entries).

Sub-pathway: chorismate from D-erythrose 4-phosphate and phosphoenolpyruvate
Step 2 of 7: 3-dehydroquinate synthase (EC 4.2.3.4); shikimate kinase (EC 2.7.1.71). Genes: aroK (KSX_12480, A0A8J3MS86)
  7-phospho-2-dehydro-3-deoxy-D-arabino-heptonate = 3-dehydroquinate + phosphate [RHEA:21968]
  shikimate + ATP = 3-phosphoshikimate + ADP + H(+) [RHEA:13121]
Step 3 of 7: 3-dehydroquinate dehydratase (EC 4.2.1.10). Genes: aroQ (KSX_12470, A0A8J3I029)
  3-dehydroquinate = 3-dehydroshikimate + H2O [RHEA:21096]
Step 4 of 7: shikimate dehydrogenase (NADP(+)) (EC 1.1.1.25). Genes: aroE (KSX_20250, A0A8J3HTT0)
  shikimate + NADP(+) = 3-dehydroshikimate + NADPH + H(+) [RHEA:17737]
Step 7 of 7: chorismate synthase (EC 4.2.3.5). Genes: aroC (KSX_19260, A0A8J3HZB7)
  5-O-(1-carboxyvinyl)-3-phosphoshikimate = chorismate + phosphate [RHEA:21020]

Pathway: chorismate biosynthesis (metabolic intermediate biosynthesis) in Ktedonospora formicarum.
